Organism: Marchantia polymorpha
Source: MapMan bin assignment (MapMan store resource 538)

Genes assigned to this bin (1):
- mapoly0005s0057

MapMan bin: Nucleotide metabolism > purines > extracellular ATP > apyrase (APY)
Identifier: 6.1.6.2
Parent bin: Nucleotide metabolism > purines > extracellular ATP
